Psychrobacter sp. M13
=====================

Carbohydrate-active enzymes of this genome, by CAZy family (locus or protein name [GenBank protein]).
Taxonomy ID: 3067275
Lineage: cellular organisms; Bacteria; Pseudomonadati; Pseudomonadota; Gammaproteobacteria; Moraxellales; Moraxellaceae; Psychrobacter; unclassified Psychrobacter
Glycoside Hydrolases (GH) in 8 proteins; GlycosylTransferases (GT) in 17 proteins; Carbohydrate Esterases (CE) in 2 proteins; Carbohydrate-Binding Modules (CBM) in 5 proteins

GH3
  Q9G97_01820 (NagZ) [WLP94881.1]
GH23
  Q9G97_07510 [WLP93454.1]
  Q9G97_02220 [WLP94956.1]
  Q9G97_10755 [WLP94055.1]
GH23+CBM50+CBM50+CBM50+CBM50
  Q9G97_07515 [WLP93455.1]
GH103
  Q9G97_11985 [WLP94285.1]
  Q9G97_04150 [WLP95813.1]
GHnc
  Q9G97_05635 [WLP95579.1]
GT2
  Q9G97_06170 [WLP95680.1]
  Q9G97_09240 [WLP93774.1]
GT4
  Q9G97_08585 [WLP93650.1]
  Q9G97_00925 [WLP94719.1]
  Q9G97_06180 [WLP95682.1]
  Q9G97_03715 [WLP95225.1]
  Q9G97_03730 [WLP95228.1]
GT8
  Q9G97_06185 [WLP95683.1]
GT19
  Q9G97_05505 (LpxB) [WLP95554.1]
GT28
  Q9G97_10685 (MurG) [WLP94041.1]
GT30
  Q9G97_04390 [WLP95345.1]
GT51
  Q9G97_09695 (MtgA) [WLP93858.1]
  Q9G97_11460 [WLP94188.1]
  Q9G97_04865 (MrcB) [WLP95434.1]
GT73
  Q9G97_06190 [WLP95684.1]
GT119
  Q9G97_05640 (RodA) [WLP95580.1]
  Q9G97_12525 (FtsW) [WLP94385.1]
CE4
  Q9G97_09895 (PuuE) [WLP93897.1]
CE11
  Q9G97_10655 (LpxC) [WLP94036.1]
CBM50
  Q9G97_03065 (LysM) [WLP95111.1]
  Q9G97_02780 [WLP95058.1]
  Q9G97_08235 [WLP93585.1]
  Q9G97_13350 [WLP94533.1]